Enzyme: Stk26
Organism: Mus musculus (translated from human by orthology)
Modification: phosphorylation
Protein name: Serine/threonine-protein kinase 26

Substrates and sites (the sources may list a subunit or partner of the modifying enzyme):
- Ezr: Thr567 [SIGNOR; PMID 19386264]
- Traf6: Thr471 [PhosphoSite]; Thr494 [PhosphoSite]